L-threonine biosynthesis in Legionella nautarum

Class: Amino-acid biosynthesis. Proteins placed by automatic annotation (unreviewed entries).

Sub-pathway: L-threonine from L-aspartate
Step 1 of 5: aspartate kinase (EC 2.7.2.4). Genes: lysAC_1 (Lnau_0598, A0A0W0WZD7)
  L-aspartate + ATP = 4-phospho-L-aspartate + ADP [RHEA:23776]
Step 1 of 5: aspartate kinase (EC 2.7.2.4); homoserine dehydrogenase (EC 1.1.1.3). Genes: lysAC_3 (Lnau_2023, A0A0W0WNZ7)
  L-aspartate + ATP = 4-phospho-L-aspartate + ADP [RHEA:23776]
  L-homoserine + NAD(+) = L-aspartate 4-semialdehyde + NADH + H(+) [RHEA:15757]
  L-homoserine + NADP(+) = L-aspartate 4-semialdehyde + NADPH + H(+) [RHEA:15761]
Step 2 of 5: aspartate-semialdehyde dehydrogenase (EC 1.2.1.11). Genes: asd (Lnau_2619, A0A0W0WKX2)
  L-aspartate 4-semialdehyde + phosphate + NADP(+) = 4-phospho-L-aspartate + NADPH + H(+) [RHEA:24284]
Step 4 of 5: homoserine kinase (EC 2.7.1.39). Genes: thrB (Lnau_2022, A0A0W0WNZ2)
  L-homoserine + ATP = O-phospho-L-homoserine + ADP + H(+) [RHEA:13985]
Step 5 of 5: threonine synthase (EC 4.2.3.1). Genes: Lnau_2021 (A0A0W0WP15)
  O-phospho-L-homoserine + H2O = L-threonine + phosphate [RHEA:10840]

Not placed at a step:
Other members. Genes: lysAC_2 (Lnau_0611, A0A0W0WZB6)
